# Aminoacyl-tRNA biosynthesis - Paraburkholderia phymatum
KEGG pathway bph00970
Organism: Paraburkholderia phymatum (Prokaryotes > Bacteria > Betaproteobacteria > Paraburkholderia)
Projected from a reference pathway through KEGG orthologs, so not all of it need apply to this organism.
Class: Genetic Information Processing > Translation

Reactions:
- L-Tyrosine => L-Tyrosyl-tRNA(Tyr). ATP + L-Tyrosine + tRNA(Tyr) <=> AMP + Diphosphate + L-Tyrosyl-tRNA(Tyr) (R02918, EC 6.1.1.1). Catalysed by tyrosyl-tRNA synthetase: Bphy_2560.
- L-Alanine => L-Alanyl-tRNA. ATP + L-Alanine + tRNA(Ala) <=> AMP + Diphosphate + L-Alanyl-tRNA (R03038, EC 6.1.1.7). Catalysed by alanyl-tRNA synthetase: Bphy_1613.
- L-Arginine => L-Arginyl-tRNA(Arg). ATP + L-Arginine + tRNA(Arg) <=> AMP + Diphosphate + L-Arginyl-tRNA(Arg) (R03646, EC 6.1.1.19). Catalysed by arginyl-tRNA synthetase: Bphy_0188.
- L-Asparaginyl-tRNA(Asn) => L-Aspartyl-tRNA(Asn). L-Asparaginyl-tRNA(Asn) + L-Glutamate + Orthophosphate + ADP <=> L-Aspartyl-tRNA(Asn) + L-Glutamine + ATP + H2O (R04212, EC 6.3.5.6). Catalysed by aspartyl-tRNA(Asn)/glutamyl-tRNA(Gln) amidotransferase subunit A: Bphy_0054, Bphy_0715, Bphy_7797; aspartyl-tRNA(Asn)/glutamyl-tRNA(Gln) amidotransferase subunit B: Bphy_0055; aspartyl-tRNA(Asn)/glutamyl-tRNA(Gln) amidotransferase subunit C: Bphy_0053.
- L-Cysteine => L-Cysteinyl-tRNA(Cys). ATP + L-Cysteine + tRNA(Cys) <=> AMP + Diphosphate + L-Cysteinyl-tRNA(Cys) (R03650, EC 6.1.1.16). Catalysed by cysteinyl-tRNA synthetase: Bphy_6692, Bphy_1390; cysteinyl-tRNA synthetase, unknown class: Bphy_3133.
- L-Glutamine => Glutaminyl-tRNA. ATP + L-Glutamine + tRNA(Gln) <=> AMP + Diphosphate + Glutaminyl-tRNA (R03652, EC 6.1.1.18). Catalysed by glutaminyl-tRNA synthetase: Bphy_0907.
- Glutaminyl-tRNA => L-Glutamyl-tRNA(Gln). Glutaminyl-tRNA + L-Glutamate + Orthophosphate + ADP <=> L-Glutamyl-tRNA(Gln) + L-Glutamine + ATP + H2O (R03905, EC 6.3.5.7). Catalysed by aspartyl-tRNA(Asn)/glutamyl-tRNA(Gln) amidotransferase subunit A: Bphy_0054, Bphy_0715, Bphy_7797; aspartyl-tRNA(Asn)/glutamyl-tRNA(Gln) amidotransferase subunit B: Bphy_0055; aspartyl-tRNA(Asn)/glutamyl-tRNA(Gln) amidotransferase subunit C: Bphy_0053.
- Glycine => Glycyl-tRNA(Gly). ATP + Glycine + tRNA(Gly) <=> AMP + Diphosphate + Glycyl-tRNA(Gly) (R03654, EC 6.1.1.14). Catalysed by glycyl-tRNA synthetase alpha chain: Bphy_0406; glycyl-tRNA synthetase beta chain: Bphy_0405.
- L-Histidine => L-Histidyl-tRNA(His). ATP + L-Histidine + tRNA(His) <=> AMP + Diphosphate + L-Histidyl-tRNA(His) (R03655, EC 6.1.1.21). Catalysed by histidyl-tRNA synthetase: Bphy_1419.
- L-Isoleucine => L-Isoleucyl-tRNA(Ile). ATP + L-Isoleucine + tRNA(Ile) <=> AMP + Diphosphate + L-Isoleucyl-tRNA(Ile) (R03656, EC 6.1.1.5). Catalysed by isoleucyl-tRNA synthetase: Bphy_0574.
- L-Leucine => L-Leucyl-tRNA. ATP + L-Leucine + tRNA(Leu) <=> AMP + Diphosphate + L-Leucyl-tRNA (R03657, EC 6.1.1.4). Catalysed by leucyl-tRNA synthetase: Bphy_2588.
- L-Lysine => L-Lysyl-tRNA. ATP + L-Lysine + tRNA(Lys) <=> AMP + Diphosphate + L-Lysyl-tRNA (R03658, EC 6.1.1.6). Catalysed by lysyl-tRNA synthetase, class II: Bphy_1450.
- L-Methionine => L-Methionyl-tRNA. ATP + L-Methionine + tRNA(Met) <=> AMP + Diphosphate + L-Methionyl-tRNA (R03659, EC 6.1.1.10). Catalysed by methionyl-tRNA synthetase: Bphy_2191.
- L-Methionyl-tRNA + 10-Formyltetrahydrofolate <=> Tetrahydrofolate + N-Formylmethionyl-tRNA (R03940, EC 2.1.2.9). Catalysed by methionyl-tRNA formyltransferase: Bphy_0036, Bphy_0924.
- L-Phenylalanine => L-Phenylalanyl-tRNA(Phe). ATP + L-Phenylalanine + tRNA(Phe) <=> AMP + Diphosphate + L-Phenylalanyl-tRNA(Phe) (R03660, EC 6.1.1.20). Catalysed by phenylalanyl-tRNA synthetase alpha chain: Bphy_1554; phenylalanyl-tRNA synthetase beta chain: Bphy_1553.
- L-Proline => L-Prolyl-tRNA(Pro). ATP + L-Proline + tRNA(Pro) <=> AMP + Diphosphate + L-Prolyl-tRNA(Pro) (R03661, EC 6.1.1.15). Catalysed by prolyl-tRNA synthetase: Bphy_2646.
- L-Serine => L-Seryl-tRNA(Ser). ATP + L-Serine + tRNA(Ser) <=> AMP + Diphosphate + L-Seryl-tRNA(Ser) (R03662, EC 6.1.1.11). Catalysed by seryl-tRNA synthetase: Bphy_0642.
- L-Threonine => L-Threonyl-tRNA(Thr). ATP + L-Threonine + tRNA(Thr) <=> AMP + Diphosphate + L-Threonyl-tRNA(Thr) (R03663, EC 6.1.1.3). Catalysed by threonyl-tRNA synthetase: Bphy_1558.
- L-Tryptophan => L-Tryptophanyl-tRNA(Trp). ATP + L-Tryptophan + tRNA(Trp) <=> AMP + Diphosphate + L-Tryptophanyl-tRNA(Trp) (R03664, EC 6.1.1.2). Catalysed by tryptophanyl-tRNA synthetase: Bphy_1429.
- L-Valine => L-Valyl-tRNA(Val). ATP + L-Valine + tRNA(Val) <=> AMP + Diphosphate + L-Valyl-tRNA(Val) (R03665, EC 6.1.1.9). Catalysed by valyl-tRNA synthetase: Bphy_1591.
- L-Aspartate => L-Aspartyl-tRNA(Asp). tRNA(Asp) + L-Aspartate + ATP <=> L-Aspartyl-tRNA(Asp) + Diphosphate + AMP (R05577, EC 6.1.1.12). Catalysed by aspartyl-tRNA synthetase: Bphy_0381.
- L-Glutamate => L-Glutamyl-tRNA(Glu). tRNA(Glu) + L-Glutamate + ATP <=> L-Glutamyl-tRNA(Glu) + Diphosphate + AMP (R05578, EC 6.1.1.17). Catalysed by glutamyl-tRNA synthetase: Bphy_1377.
- L-Serine => L-Seryl-tRNA(Sec). ATP + L-Serine + tRNA(Sec) <=> AMP + Diphosphate + L-Seryl-tRNA(Sec) (R08218, EC 6.1.1.11). Catalysed by seryl-tRNA synthetase: Bphy_0642.
- L-Seryl-tRNA(Sec) => L-Selenocysteinyl-tRNA(Sec). L-Seryl-tRNA(Sec) + Selenophosphoric acid <=> L-Selenocysteinyl-tRNA(Sec) + Orthophosphate (R08219, EC 2.9.1.1). Catalysed by L-seryl-tRNA(Ser) seleniumtransferase: Bphy_4522.

Other genes on the map:
- Bphy_R0050: tRNA-Ala [K14218]
- Bphy_R0060: tRNA-Ala [K14218]
- Bphy_R0080: tRNA-Ala [K14218]
- Bphy_R0077: tRNA-Ala [K14218]
- Bphy_R0066: tRNA-Ala [K14218]
- Bphy_R0073: tRNA-Ala [K14218]
- Bphy_R0044: tRNA-Ala [K14218]
- Bphy_R0023: tRNA-Ala [K14218]
- Bphy_R0022: tRNA-Ala [K14218]
- Bphy_R0040: tRNA-Arg [K14219]
- Bphy_R0030: tRNA-Arg [K14219]
- Bphy_R0031: tRNA-Arg [K14219]
- Bphy_R0075: tRNA-Arg [K14219]
- Bphy_R0063: tRNA-Arg [K14219]
- Bphy_R0033: tRNA-Asn [K14220]
- Bphy_R0034: tRNA-Asn [K14220]
- Bphy_R0046: tRNA-Asp [K14221]
- Bphy_R0048: tRNA-Asp [K14221]
- Bphy_R0043: tRNA-Asp [K14221]
- Bphy_R0037: tRNA-Cys [K14222]
- Bphy_R0024: tRNA-Gln [K14223]
- Bphy_R0047: tRNA-Glu [K14224]
- Bphy_R0049: tRNA-Glu [K14224]
- Bphy_R0071: tRNA-Gly [K14225]
- Bphy_R0027: tRNA-Gly [K14225]
- Bphy_R0035: tRNA-Gly [K14225]
- Bphy_R0036: tRNA-Gly [K14225]
- Bphy_R0055: tRNA-His [K14226]
- Bphy_R0045: tRNA-Ile [K14227]
- Bphy_R0078: tRNA-Ile [K14227]
- Bphy_R0074: tRNA-Ile [K14227]
- Bphy_R0079: tRNA-Ile [K14227]
- Bphy_R0067: tRNA-Ile [K14227]
- Bphy_R0061: tRNA-Ile [K14227]
- Bphy_R0081: tRNA-Leu [K14228]
- Bphy_R0026: tRNA-Leu [K14228]
- Bphy_R0041: tRNA-Leu [K14228]
- Bphy_R0062: tRNA-Leu [K14228]
- Bphy_R0058: tRNA-Leu [K14228]
- Bphy_R0057: tRNA-Leu [K14228]
- Bphy_R0064: tRNA-Lys [K14229]
- Bphy_R0020: tRNA-Lys [K14229]
- Bphy_R0025: tRNA-Met [K14230]
- Bphy_R0052: tRNA-Met [K14230]
- Bphy_R0056: tRNA-Met [K14230]
- Bphy_R0021: tRNA-Phe [K14231]
- Bphy_R0065: tRNA-Pro [K14232]
- Bphy_R0053: tRNA-Pro [K14232]
- Bphy_R0039: tRNA-Pro [K14232]
- Bphy_R0029: tRNA-Ser [K14233]
- Bphy_R0051: tRNA-Ser [K14233]
- Bphy_R0028: tRNA-Ser [K14233]
- Bphy_R0059: tRNA-Ser [K14233]
- Bphy_R0070: tRNA-Thr [K14234]
- Bphy_R0032: tRNA-Thr [K14234]
- Bphy_R0068: tRNA-Thr [K14234]
- Bphy_R0069: tRNA-Trp [K14235]
- Bphy_R0072: tRNA-Tyr [K14236]
- Bphy_R0038: tRNA-Val [K14237]
- Bphy_R0042: tRNA-Val [K14237]
- Bphy_R0054: tRNA-Val [K14237]
- Bphy_R0076: tRNA-Val [K14237]
